Organism: Amnibacterium flavum. Proteins placed by automatic annotation (unreviewed entries).

Sub-pathway: S-methyl-5-thio-alpha-D-ribose 1-phosphate from S-methyl-5'-thioadenosine (phosphorylase route)
Step 1 of 1: S-methyl-5'-thioadenosine phosphorylase (EC 2.4.2.28). Genes: mtnP (DDQ50_15995, A0A2V1HT39)
  S-methyl-5'-thioadenosine + phosphate = 5-(methylsulfanyl)-alpha-D-ribose 1-phosphate + adenine [RHEA:11852]

Not placed at a step:
Other members. Genes: DDQ50_15645 (A0A2V1HLS5)

Pathway: L-methionine biosynthesis via salvage pathway (amino-acid biosynthesis) in Amnibacterium flavum.
